Toluene degradation - Nodularia sphaerocarpa
KEGG pathway nsph00623
Organism: Nodularia sphaerocarpa (Prokaryotes > Bacteria > Cyanobacteriota > Nodularia)
Genes are placed on KEGG's reference pathway by orthology. The organism may not use every step.
Class: Metabolism > Xenobiotics biodegradation and metabolism

## Reactions
  3-Chloro-2-methyldienelactone => 3-Chloro-2-methylmaleylacetate. 3-Chloro-2-methyldienelactone + H2O <=> 3-Chloro-2-methylmaleylacetate (R09220, EC 3.1.1.45). Catalysed by carboxymethylenebutenolidase: clcD_1 (BDGGKGIB_00447), clcD_2 (BDGGKGIB_00805).
  2-Chloro-5-methyl-cis-dienelactone => 2-Chloro-5-methylmaleylacetate. 2-Chloro-5-methyl-cis-dienelactone + H2O <=> 2-Chloro-5-methylmaleylacetate (R09222, EC 3.1.1.45). Catalysed by carboxymethylenebutenolidase: clcD_1, clcD_2.
